One subsystem of Path2Models BMID000000140799, a genome-scale metabolic model of Arabidopsis thaliana: 30 reactions and 53 genes.
The model assigns no subsystems; reactions are grouped by the KEGG pathway of their KEGG reaction, so a group may be only a fragment of its pathway. Arrows are two-way because the pipeline did not curate directions.

1. hexadecanoyl-CoA:NADP+ trans-2-oxidoreductase, EC 1.3.1.38, 1.3.1.8
   H(+) + (E)-hexadec-2-enoyl-CoA + NADPH <-> NADP(+) + palmitoyl-CoA  (intracellular)
   Genes: AT3G45770 or ACX3 or ACX6 or ACX5 or IBR3 or ACX4 or ACX1 or ACX2

2. trans-Tetradec-2-enoyl-CoA reductase, EC 1.3.1.38, 1.3.1.8
   H(+) + NADPH + trans-tetradec-2-enoyl-CoA <-> myristoyl-CoA(4-) + NADP(+)  (intracellular)
   Genes: AT3G45770 or ACX3 or ACX6 or ACX5 or IBR3 or ACX4 or ACX1 or ACX2

3. trans-Dodec-2-enoyl-CoA reductase, EC 1.3.1.38, 1.3.1.8
   H(+) + NADPH + trans-dodec-2-enoyl-CoA(4-) <-> lauroyl-CoA(4-) + NADP(+)  (intracellular)
   Genes: AT3G45770 or ACX3 or ACX6 or ACX5 or IBR3 or ACX4 or ACX1 or ACX2

4. Lauroyl-CoA:acetyl-CoA C-acyltransferase, EC 2.3.1.155, 2.3.1.16, 2.3.1.9
   CoA + 3-oxotetradecanoyl-CoA <-> acetyl-CoA(4-) + lauroyl-CoA(4-)  (intracellular)
   Genes: PKT4 or PKT3 or KAT5

5. butanoyl-CoA:acetyl-CoA C-butanoyltransferase, EC 2.3.1.155, 2.3.1.16, 2.3.1.9
   CoA + 3-oxohexanoyl-CoA <-> acetyl-CoA(4-) + butanoyl-CoA  (intracellular)
   Genes: AACT1 or ACAT2 or PKT4 or PKT3 or KAT5

6. Hexanoyl-CoA:acetyl-CoA C-acyltransferase, EC 2.3.1.155, 2.3.1.16, 2.3.1.9
   CoA + 3-oxooctanoyl-CoA <-> acetyl-CoA(4-) + hexanoyl-CoA  (intracellular)
   Genes: PKT4 or PKT3 or KAT5

7. Octanoyl-CoA:acetyl-CoA C-acyltransferase, EC 2.3.1.155, 2.3.1.16, 2.3.1.9
   CoA + 3-oxodecanoyl-CoA <-> acetyl-CoA(4-) + octanoyl-CoA(4-)  (intracellular)
   Genes: PKT4 or PKT3 or KAT5

8. Decanoyl-CoA:acetyl-CoA C-acyltransferase, EC 2.3.1.155, 2.3.1.16, 2.3.1.9
   CoA + 3-oxolauroyl-CoA <-> acetyl-CoA(4-) + decanoyl-CoA  (intracellular)
   Genes: PKT4 or PKT3 or KAT5

9. myristoyl-CoA:acetylCoA C-myristoyltransferase, EC 2.3.1.155, 2.3.1.16, 2.3.1.9
   CoA + 3-oxopalmitoyl-CoA(4-) <-> acetyl-CoA(4-) + myristoyl-CoA(4-)  (intracellular)
   Genes: PKT4 or PKT3 or KAT5

10. trans-Dec-2-enoyl-CoA reductase, EC 1.3.1.38, 1.3.1.8
   H(+) + trans-dec-2-enoyl-CoA + NADPH <-> decanoyl-CoA + NADP(+)  (intracellular)
   Genes: AT3G45770 or ACX3 or ACX6 or ACX5 or IBR3 or ACX4 or ACX1 or ACX2

11. trans-Oct-2-enoyl-CoA reductase, EC 1.3.1.38, 1.3.1.8
   H(+) + NADPH + trans-oct-2-enoyl-CoA <-> octanoyl-CoA(4-) + NADP(+)  (intracellular)
   Genes: AT3G45770 or ACX3 or ACX6 or ACX5 or IBR3 or ACX4 or ACX1 or ACX2

12. trans-Hex-2-enoyl-CoA reductase, EC 1.3.1.38, 1.3.1.8
   H(+) + NADPH + trans-hex-2-enoyl-CoA <-> NADP(+) + hexanoyl-CoA  (intracellular)
   Genes: AT3G45770 or ACX3 or ACX6 or ACX5 or IBR3 or ACX4 or ACX1 or ACX2

13. (3R)-3-Hydroxyacyl-CoA:NADP+ oxidoreductase, EC 1.1.1.330, 1.1.1.36
   H(+) + NADPH + 3-oxo-fatty acyl-CoA <-> NADP(+) + (R)-3-hydroxyacyl-CoA  (intracellular)
   Genes: KCR1

14. acyl-CoA:NADP+ 2-oxidoreductase, EC 1.3.1.37, 1.3.1.38, 1.3.1.8, 1.3.1.93
   H(+) + trans-2,3-didehydroacyl-CoA + NADPH <-> acyl-CoA + NADP(+)  (intracellular)
   Genes: CER10 or AT3G45770

15. long-chain fatty-acyl-CoA hydrolase, EC 3.1.2.2
   H2O + acyl-CoA <-> CoA + oleate  (intracellular)
   Genes: AT1G01710

16. acyl-CoA:malonyl-CoA C-acyltransferase (decarboxylating), EC 2.3.1.199
   CoA + CO(2) + 3-oxo-fatty acyl-CoA <-> malonyl-CoA(5-) + acyl-CoA  (intracellular)
   Genes: KCS1 or KCS2 or KCS4 or KCS5 or KCS6 or KCS7 or KCS8 or KCS9 or KCS10 or KCS11 or KCS13 or KCS14 or KCS16 or KCS17 or KCS18 or KCS20

17. Palmitoyl-CoA hydrolase, EC 3.1.2.2, 3.1.2.22
   H2O + palmitoyl-CoA <-> H(+) + palmitate + CoA  (intracellular)
   Genes: AT3G60340 or AT4G17470 or AT4G17480 or AT4G17483 or AT5G47330 or AT5G47340 or AT1G01710 or LACS2 or LACS3 or LACS9 or LACS8 or LACS1 or LACS6 or AAE16 or AT4G11030 or AAE15 or LACS4 or LACS7

18. (3S)-3-Hydroxyacyl-CoA hydro-lyase, EC 4.2.1.134, 4.2.1.17, 4.2.1.74
   H2O + trans-2,3-didehydroacyl-CoA <-> (S)-3-hydroxyacyl-CoA  (intracellular)
   Genes: PAS2 or AT5G59770

19. (S)-hydroxyhexanoyl-CoA:NAD+ oxidoreductase, EC 1.1.1.211, 1.1.1.35
   H(+) + NADH(2-) + 3-oxohexanoyl-CoA <-> (S)-3-hydroxyhexanoyl-CoA + NAD(+)  (intracellular)
   Genes: MFP2 or AIM1

20. (S)-Hydroxyhexanoyl-CoA hydro-lyase, EC 4.2.1.-, 4.2.1.17, 4.2.1.74
   H2O + trans-hex-2-enoyl-CoA <-> (S)-3-hydroxyhexanoyl-CoA  (intracellular)
   Genes: MFP2 or AIM1

21. (S)-hydroxyoctanoyl-CoA:NAD+ oxidoreductase, EC 1.1.1.211, 1.1.1.35
   H(+) + NADH(2-) + 3-oxooctanoyl-CoA <-> (S)-3-hydroxyoctanoyl-CoA + NAD(+)  (intracellular)
   Genes: MFP2 or AIM1

22. (S)-Hydroxyoctanoyl-CoA hydro-lyase, EC 4.2.1.17, 4.2.1.74
   H2O + trans-oct-2-enoyl-CoA <-> (S)-3-hydroxyoctanoyl-CoA  (intracellular)
   Genes: MFP2 or AIM1

23. (S)-hydroxydecanoyl-CoA:NAD+ oxidoreductase, EC 1.1.1.211, 1.1.1.35
   H(+) + NADH(2-) + 3-oxodecanoyl-CoA <-> (S)-3-hydroxydecanoyl-CoA + NAD(+)  (intracellular)
   Genes: MFP2 or AIM1

24. (S)-Hydroxydecanoyl-CoA hydro-lyase, EC 4.2.1.17, 4.2.1.74
   H2O + trans-dec-2-enoyl-CoA <-> (S)-3-hydroxydecanoyl-CoA  (intracellular)
   Genes: MFP2 or AIM1

25. (S)-3-hydroxydodecanoyl-CoA:NAD+ oxidoreductase, EC 1.1.1.211, 1.1.1.35
   H(+) + NADH(2-) + 3-oxolauroyl-CoA <-> (S)-3-hydroxylauroyl-CoA + NAD(+)  (intracellular)
   Genes: MFP2 or AIM1

26. (S)-3-Hydroxydodecanoyl-CoA hydro-lyase, EC 4.2.1.17, 4.2.1.74
   H2O + trans-dodec-2-enoyl-CoA(4-) <-> (S)-3-hydroxylauroyl-CoA  (intracellular)
   Genes: MFP2 or AIM1

27. (S)-3-Hydroxytetradecanoyl-CoA:NAD+ oxidoreductase, EC 1.1.1.211, 1.1.1.35
   H(+) + NADH(2-) + 3-oxotetradecanoyl-CoA <-> (S)-3-hydroxytetradecanoyl-CoA + NAD(+)  (intracellular)
   Genes: MFP2 or AIM1

28. (S)-3-Hydroxytetradecanoyl-CoA hydro-lyase, EC 4.2.1.17, 4.2.1.74
   H2O + trans-tetradec-2-enoyl-CoA <-> (S)-3-hydroxytetradecanoyl-CoA  (intracellular)
   Genes: MFP2 or AIM1

29. (S)-3-Hydroxyhexadecanoyl-CoA:NAD+ oxidoreductase, EC 1.1.1.211, 1.1.1.35
   H(+) + NADH(2-) + 3-oxopalmitoyl-CoA(4-) <-> NAD(+) + (S)-3-hydroxypalmitoyl-CoA  (intracellular)
   Genes: MFP2 or AIM1

30. (S)-3-Hydroxyhexadecanoyl-CoA hydro-lyase, EC 4.2.1.17, 4.2.1.74
   H2O + (E)-hexadec-2-enoyl-CoA <-> (S)-3-hydroxypalmitoyl-CoA  (intracellular)
   Genes: MFP2 or AIM1

Genes: AT3G60340, AT4G17470, AT4G17480, AT4G17483, AT5G47330, AT5G47340, AT1G01710, LACS2, LACS3, LACS9, LACS8, LACS1, LACS6, AAE16, AT4G11030, AAE15, LACS4, LACS7, AT3G45770, ACX3, ACX6, ACX5, IBR3, ACX4, ACX1, ACX2, KCR1, CER10, PAS2, AT5G59770, KCS1, KCS2, KCS4, KCS5, KCS6, KCS7, KCS8, KCS9, KCS10, KCS11, KCS13, KCS14, KCS16, KCS17, KCS18, KCS20, AACT1, ACAT2, PKT4, PKT3, KAT5, MFP2, AIM1

Subsystem: Fatty acid elongation